# Purine metabolism - Desulfitobacterium dehalogenans
KEGG pathway ddh00230
Organism: Desulfitobacterium dehalogenans (Prokaryotes > Bacteria > Clostridia > Desulfitobacterium)
The steps and any description are KEGG's general ones. This genome's genes are matched to them by orthology.
Class: Metabolism > Nucleotide metabolism

Guanine ribonucleotide biosynthesis, IMP => GDP,GTP (module M00050, complete in this genome)
Step 1: IMP => Xanthosine 5'-phosphate. IMP + NAD+ + H2O <=> Xanthosine 5'-phosphate + NADH + H+ (R01130, EC 1.1.1.205). Catalysed by IMP dehydrogenase: Desde_2685.
Step 2: Xanthosine 5'-phosphate => GMP. ATP + Xanthosine 5'-phosphate + Ammonia <=> AMP + Diphosphate + GMP (R01230, EC 6.3.5.2). Catalysed by GMP synthase (glutamine-hydrolysing): Desde_1363. Alternatively: ATP + Xanthosine 5'-phosphate + L-Glutamine + H2O <=> AMP + Diphosphate + GMP + L-Glutamate (R01231, EC 6.3.5.2). Catalysed by GMP synthase (glutamine-hydrolysing): Desde_1363.
Step 3: GMP <=> GDP. ATP + GMP <=> ADP + GDP (R00332, EC 2.7.4.8). Catalysed by guanylate kinase: Desde_3345.
Step 4: GDP <=> GTP. ATP + GDP <=> ADP + GTP (R00330, EC 2.7.4.6). Catalysed by nucleoside-diphosphate kinase: Desde_0114.

Adenine ribonucleotide biosynthesis, IMP => ADP,ATP (module M00049, complete in this genome)
Step 1: IMP => N6-(1,2-Dicarboxyethyl)-AMP. GTP + IMP + L-Aspartate <=> GDP + Orthophosphate + N6-(1,2-Dicarboxyethyl)-AMP (R01135, EC 6.3.4.4). Catalysed by adenylosuccinate synthase: Desde_4225.
Step 2: N6-(1,2-Dicarboxyethyl)-AMP => AMP. N6-(1,2-Dicarboxyethyl)-AMP <=> Fumarate + AMP (R01083, EC 4.3.2.2). Catalysed by adenylosuccinate lyase: Desde_1368, Desde_4226.
Step 3: AMP <=> ADP. ATP + AMP <=> 2 ADP (R00127, EC 2.7.4.3). Catalysed by adenylate kinase: Desde_0445.
Step 4: ADP <=> ATP. ATP + NDP <=> ADP + Nucleoside triphosphate (R00331, EC 2.7.4.6). Catalysed by nucleoside-diphosphate kinase: Desde_0114.

De novo purine biosynthesis, PRPP + glutamine => IMP (module M00048, partly present)
Step 1: 5-Phospho-alpha-D-ribose 1-diphosphate + L-Glutamine => 5-Phosphoribosylamine. 5-Phosphoribosylamine + Diphosphate + L-Glutamate <=> L-Glutamine + 5-Phospho-alpha-D-ribose 1-diphosphate + H2O (R01072, EC 2.4.2.14). Catalysed by amidophosphoribosyltransferase: Desde_1370.
Step 2: 5-Phosphoribosylamine => 5'-Phosphoribosylglycinamide. ATP + 5-Phosphoribosylamine + Glycine <=> ADP + Orthophosphate + 5'-Phosphoribosylglycinamide (R04144, EC 6.3.4.13). Catalysed by phosphoribosylamine---glycine ligase: Desde_1374.
Step 3: 5'-Phosphoribosylglycinamide => 5'-Phosphoribosyl-N-formylglycinamide. 10-Formyltetrahydrofolate + 5'-Phosphoribosylglycinamide <=> Tetrahydrofolate + 5'-Phosphoribosyl-N-formylglycinamide (R04325, EC 2.1.2.2). Catalysed by phosphoribosylglycinamide formyltransferase 1: Desde_1372.
Step 4: 5'-Phosphoribosyl-N-formylglycinamide => 2-(Formamido)-N1-(5'-phosphoribosyl)acetamidine. ATP + 5'-Phosphoribosyl-N-formylglycinamide + L-Glutamine + H2O <=> ADP + Orthophosphate + 2-(Formamido)-N1-(5'-phosphoribosyl)acetamidine + L-Glutamate (R04463, EC 6.3.5.3). Catalysed by phosphoribosylformylglycinamidine synthase: Desde_1366.
Step 5: 2-(Formamido)-N1-(5'-phosphoribosyl)acetamidine => Aminoimidazole ribotide. ATP + 2-(Formamido)-N1-(5'-phosphoribosyl)acetamidine <=> ADP + Orthophosphate + Aminoimidazole ribotide (R04208, EC 6.3.3.1). Catalysed by phosphoribosylformylglycinamidine cyclo-ligase: Desde_1371.
Step 6: Aminoimidazole ribotide => 5-Carboxyamino-1-(5-phospho-D-ribosyl)imidazole. Reaction R07404. No gene is listed for this step.
Step 7: 5-Carboxyamino-1-(5-phospho-D-ribosyl)imidazole <=> 1-(5-Phospho-D-ribosyl)-5-amino-4-imidazolecarboxylate (R07405, EC 5.4.99.18). Catalysed by 5-(carboxyamino)imidazole ribonucleotide mutase: Desde_1367.
Step 8: 1-(5-Phospho-D-ribosyl)-5-amino-4-imidazolecarboxylate <=> 1-(5'-Phosphoribosyl)-5-amino-4-(N-succinocarboxamide)-imidazole. ATP + 1-(5-Phospho-D-ribosyl)-5-amino-4-imidazolecarboxylate + L-Aspartate <=> ADP + Orthophosphate + 1-(5'-Phosphoribosyl)-5-amino-4-(N-succinocarboxamide)-imidazole (R04591, EC 6.3.2.6). Catalysed by phosphoribosylaminoimidazole-succinocarboxamide synthase: Desde_0665, Desde_1369.
Step 9: 1-(5'-Phosphoribosyl)-5-amino-4-(N-succinocarboxamide)-imidazole <=> 1-(5'-Phosphoribosyl)-5-amino-4-imidazolecarboxamide. 1-(5'-Phosphoribosyl)-5-amino-4-(N-succinocarboxamide)-imidazole <=> Fumarate + 1-(5'-Phosphoribosyl)-5-amino-4-imidazolecarboxamide (R04559, EC 4.3.2.2). Catalysed by adenylosuccinate lyase: Desde_1368, Desde_4226.
Step 10: 1-(5'-Phosphoribosyl)-5-amino-4-imidazolecarboxamide => 1-(5'-Phosphoribosyl)-5-formamido-4-imidazolecarboxamide. 10-Formyltetrahydrofolate + 1-(5'-Phosphoribosyl)-5-amino-4-imidazolecarboxamide <=> Tetrahydrofolate + 1-(5'-Phosphoribosyl)-5-formamido-4-imidazolecarboxamide (R04560, EC 2.1.2.3). Catalysed by phosphoribosylaminoimidazolecarboxamide formyltransferase / IMP cyclohydrolase: Desde_1373.
Step 11: 1-(5'-Phosphoribosyl)-5-formamido-4-imidazolecarboxamide <=> IMP. IMP + H2O <=> 1-(5'-Phosphoribosyl)-5-formamido-4-imidazolecarboxamide (R01127, EC 3.5.4.10). Catalysed by phosphoribosylaminoimidazolecarboxamide formyltransferase / IMP cyclohydrolase: Desde_1373.

Deoxyribonucleotide biosynthesis, ADP/GDP/CDP/UDP => dATP/dGTP/dCTP/dUTP (module M00053, partly present)
Step 1: ADP => dADP. dADP + Thioredoxin disulfide + H2O <=> Thioredoxin + ADP (R02017, EC 1.17.4.1). Catalysed by ribonucleoside-diphosphate reductase alpha chain: Desde_0281.
Step 2: dADP <=> dATP. ATP + dADP <=> ADP + dATP (R01137, EC 2.7.4.6). Catalysed by nucleoside-diphosphate kinase: Desde_0114.
Step 3: New starting compound: GDP => dGDP. dGDP + Thioredoxin disulfide + H2O <=> GDP + Thioredoxin (R02019, EC 1.17.4.1). Catalysed by ribonucleoside-diphosphate reductase alpha chain: Desde_0281.
Step 4: dGDP <=> dGTP. ATP + dGDP <=> ADP + dGTP (R01857, EC 2.7.4.6). Catalysed by nucleoside-diphosphate kinase: Desde_0114.
Step 5: New starting compound: CDP => dCDP. dCDP + Thioredoxin disulfide + H2O <=> Thioredoxin + CDP (R02024, EC 1.17.4.1). Catalysed by ribonucleoside-diphosphate reductase alpha chain: Desde_0281.
Step 6: dCDP => dCTP. ATP + dCDP <=> ADP + dCTP (R02326, EC 2.7.4.6). Catalysed by nucleoside-diphosphate kinase: Desde_0114.
Step 7: New starting compound: UDP => dUDP. dUDP + Thioredoxin disulfide + H2O <=> Thioredoxin + UDP (R02018, EC 1.17.4.1). Catalysed by ribonucleoside-diphosphate reductase alpha chain: Desde_0281.
Step 8: dUDP => dUTP. ATP + dUDP <=> ADP + dUTP (R02331, EC 2.7.4.6). Catalysed by nucleoside-diphosphate kinase: Desde_0114.

Adenine ribonucleotide degradation, AMP => Urate (module M00958, partly present)
Step 1: AMP => IMP. Reaction R00181. No gene is listed for this step.
Step 2: IMP => Inosine. IMP + H2O <=> Inosine + Orthophosphate (R01126, EC 3.1.3.5). Catalysed by 5'/3'-nucleotidase: Desde_2446.
Step 3: From the substrate of step 1: AMP => Adenosine. AMP + H2O <=> Adenosine + Orthophosphate (R00183, EC 3.1.3.5). Catalysed by 5'/3'-nucleotidase: Desde_2446.
Step 4: Adenosine => Inosine. Adenosine + H2O <=> Inosine + Ammonia (R01560, EC 3.5.4.4). Catalysed by purine-nucleoside/S-methyl-5'-thioadenosine phosphorylase / adenosine deaminase: Desde_3428.
Step 5: Inosine <=> Hypoxanthine. Inosine + Orthophosphate <=> Hypoxanthine + alpha-D-Ribose 1-phosphate (R01863, EC 2.4.2.1). Catalysed by purine-nucleoside phosphorylase: Desde_2884; purine-nucleoside/S-methyl-5'-thioadenosine phosphorylase / adenosine deaminase: Desde_3428.
Step 6: Hypoxanthine => Xanthine. Reaction R01768 or R01769. No gene is listed for this step.
Step 7: Xanthine => Urate. Reaction R02103 or R02107. No gene is listed for this step.

Guanine ribonucleotide degradation, GMP => Urate (module M00959, partly present)
Step 1: GMP => Guanosine. GMP + H2O <=> Guanosine + Orthophosphate (R01227, EC 3.1.3.5). Catalysed by 5'/3'-nucleotidase: Desde_2446.
Step 2: Guanosine <=> Guanine. Guanosine + Orthophosphate <=> Guanine + alpha-D-Ribose 1-phosphate (R02147, EC 2.4.2.1). Catalysed by purine-nucleoside phosphorylase: Desde_2884; purine-nucleoside/S-methyl-5'-thioadenosine phosphorylase / adenosine deaminase: Desde_3428.
Step 3: Guanine => Xanthine. Reaction R01676. No gene is listed for this step.
Step 4: Xanthine => Urate. Reaction R02103 or R02107. No gene is listed for this step.

Further reactions
* (S)-Allantoin <=> Allantoate. (S)-Allantoin + H2O <=> Allantoate (R02425, EC 3.5.2.5). Catalysed by allantoinase: Desde_1144, Desde_1145.
* D-Ribose 5-phosphate => 5-Phospho-alpha-D-ribose 1-diphosphate. ATP + D-Ribose 5-phosphate <=> AMP + 5-Phospho-alpha-D-ribose 1-diphosphate (R01049, EC 2.7.6.1). Catalysed by ribose-phosphate pyrophosphokinase: Desde_0083.
* 1-(5'-Phosphoribosyl)-5-amino-4-imidazolecarboxamide <=> 5-Amino-4-imidazolecarboxyamide. 1-(5'-Phosphoribosyl)-5-amino-4-imidazolecarboxamide + Diphosphate <=> 5-Amino-4-imidazolecarboxyamide + 5-Phospho-alpha-D-ribose 1-diphosphate (R04378, EC 2.4.2.7). Catalysed by adenine phosphoribosyltransferase: Desde_3025.
* Adenine => Hypoxanthine. Adenine + H2O <=> Hypoxanthine + Ammonia (R01244, EC 3.5.4.2). Catalysed by adenine deaminase: Desde_1574.
* Hypoxanthine => IMP. IMP + Diphosphate <=> Hypoxanthine + 5-Phospho-alpha-D-ribose 1-diphosphate (R01132, EC 2.4.2.8). Catalysed by hypoxanthine phosphoribosyltransferase: Desde_1362.
* Adenine <=> Deoxyadenosine. Deoxyadenosine + Orthophosphate <=> Adenine + 2-Deoxy-D-ribose 1-phosphate (R02557, EC 2.4.2.1). Catalysed by purine-nucleoside phosphorylase: Desde_2884.
* dAMP <=> dADP. ATP + dAMP <=> ADP + dADP (R01547, EC 2.7.4.3). Catalysed by adenylate kinase: Desde_0445.
* dAMP <=> Deoxyadenosine. dAMP + H2O <=> Deoxyadenosine + Orthophosphate (R02088, EC 3.1.3.5). Catalysed by 5'/3'-nucleotidase: Desde_2446.
* Deoxyinosine <=> Hypoxanthine. Deoxyinosine + Orthophosphate <=> Hypoxanthine + 2-Deoxy-D-ribose 1-phosphate (R02748, EC 2.4.2.1). Catalysed by purine-nucleoside phosphorylase: Desde_2884.
* AMP <=> Adenine. AMP + Diphosphate <=> Adenine + 5-Phospho-alpha-D-ribose 1-diphosphate (R00190, EC 2.4.2.7). Catalysed by adenine phosphoribosyltransferase: Desde_3025.
* Adenosine <=> Adenine. Adenosine + Orthophosphate <=> Adenine + alpha-D-Ribose 1-phosphate (R01561, EC 2.4.2.1). Catalysed by purine-nucleoside phosphorylase: Desde_2884; purine-nucleoside/S-methyl-5'-thioadenosine phosphorylase / adenosine deaminase: Desde_3428.
* Xanthine => Xanthosine 5'-phosphate. Xanthosine 5'-phosphate + Diphosphate <=> Xanthine + 5-Phospho-alpha-D-ribose 1-diphosphate (R02142, EC 2.4.2.8). Catalysed by hypoxanthine phosphoribosyltransferase: Desde_1362.
* Xanthosine 5'-phosphate => Xanthosine. Xanthosine 5'-phosphate + H2O <=> Xanthosine + Orthophosphate (R02719, EC 3.1.3.5). Catalysed by 5'/3'-nucleotidase: Desde_2446.
* Xanthosine <=> Xanthine. Xanthosine + Orthophosphate <=> Xanthine + alpha-D-Ribose 1-phosphate (R02297, EC 2.4.2.1). Catalysed by purine-nucleoside phosphorylase: Desde_2884.
* (S)-Allantoin <=> (R)(-)-Allantoin (R03925, EC 5.1.99.3). Catalysed by allantoin racemase: Desde_0315.
* (S)-Ureidoglycine => (S)-Ureidoglycolate. (S)-Ureidoglycine + H2O <=> (S)-Ureidoglycolate + Ammonia (R05554, EC 3.5.3.26). Catalysed by (S)-ureidoglycine aminohydrolase: Desde_1149.
* (S)-Ureidoglycolate <=> Urea + Glyoxylate. (S)-Ureidoglycolate <=> Glyoxylate + Urea (R00776, EC 4.3.2.3). Catalysed by ureidoglycolate lyase: Desde_1148.
* Carbamoyl phosphate => HCO3- + Ammonia. ATP + Ammonia + HCO3- <=> ADP + Carbamoyl phosphate + H2O (R00150, EC 2.7.2.2). Catalysed by carbamate kinase: Desde_0779.
* P1,P4-Bis(5'-adenosyl)tetraphosphate => ADP. P1,P4-Bis(5'-adenosyl)tetraphosphate + H2O <=> 2 ADP (R00125, EC 3.6.1.41). Catalysed by bis(5'-nucleosyl)-tetraphosphatase (symmetrical): Desde_3704.
* ATP => ADP. ATP + H2O <=> ADP + Orthophosphate (R00086, EC 3.6.1.15). Catalysed by nucleoside-triphosphatase: Desde_3623.
* ATP => dATP. ATP + Formate <=> dATP + CO2 + H2O (R11634, EC 1.1.98.6). Catalysed by ribonucleoside-triphosphate reductase (formate): Desde_0346.
* Guanine => GMP. GMP + Diphosphate <=> Guanine + 5-Phospho-alpha-D-ribose 1-diphosphate (R01229, EC 2.4.2.8). Catalysed by hypoxanthine phosphoribosyltransferase: Desde_1362.
* dGTP => dGMP. dGTP + H2O <=> dGMP + Diphosphate (R01855, EC 3.6.1.-). Catalysed by XTP/dITP diphosphohydrolase: Desde_3765.
* dGMP <=> Deoxyguanosine. dGMP + H2O <=> Deoxyguanosine + Orthophosphate (R01968, EC 3.1.3.5). Catalysed by 5'/3'-nucleotidase: Desde_2446.
* dGMP <=> dGDP. ATP + dGMP <=> ADP + dGDP (R02090, EC 2.7.4.8). Catalysed by guanylate kinase: Desde_3345.
* N6-Succino-2-amino-2'-deoxyadenylate => dZMP. N6-Succino-2-amino-2'-deoxyadenylate <=> dZMP + Fumarate (R12851, EC 4.3.2.2). Catalysed by adenylosuccinate lyase: Desde_1368, Desde_4226.
* dZMP => dZDP. dZMP + ATP <=> dZDP + ADP (R12852, EC 2.7.4.8). Catalysed by guanylate kinase: Desde_3345.
* dZDP => dZTP. dZDP + ATP <=> dZTP + ADP (R12853, EC 2.7.4.6). Catalysed by nucleoside-diphosphate kinase: Desde_0114.
* Deoxyguanosine <=> Guanine. Deoxyguanosine + Orthophosphate <=> Guanine + 2-Deoxy-D-ribose 1-phosphate (R01969, EC 2.4.2.1). Catalysed by purine-nucleoside phosphorylase: Desde_2884.
* dGTP => Deoxyguanosine. dGTP + H2O <=> Deoxyguanosine + Triphosphate (R01856, EC 3.1.5.1). Catalysed by dGTPase: Desde_3217, Desde_3581.
* GTP => Guanosine 3'-diphosphate 5'-triphosphate. ATP + GTP <=> AMP + Guanosine 3'-diphosphate 5'-triphosphate (R00429, EC 2.7.6.5). Catalysed by GTP diphosphokinase / guanosine-3',5'-bis(diphosphate) 3'-diphosphatase: Desde_3024; GTP pyrophosphokinase: Desde_0566.
* Guanosine 3',5'-bis(diphosphate) <=> GDP. Guanosine 3',5'-bis(diphosphate) + H2O <=> GDP + Diphosphate (R00336, EC 3.1.7.2). Catalysed by GTP diphosphokinase / guanosine-3',5'-bis(diphosphate) 3'-diphosphatase: Desde_3024.
* GTP => dGTP. GTP + Formate <=> dGTP + CO2 + H2O (R11633, EC 1.1.98.6). Catalysed by ribonucleoside-triphosphate reductase (formate): Desde_0346.
* IDP <=> ITP. ATP + IDP <=> ADP + ITP (R00722, EC 2.7.4.6). Catalysed by nucleoside-diphosphate kinase: Desde_0114.
* ITP => IMP. ITP + H2O <=> IMP + Diphosphate (R00720, EC 3.6.1.66). Catalysed by XTP/dITP diphosphohydrolase: Desde_3765.
* ADP-ribose => D-Ribose 5-phosphate. ADP-ribose + H2O <=> AMP + D-Ribose 5-phosphate (R01054, EC 3.6.1.13, 3.6.1.-). Catalysed by ADP-ribose diphosphatase: Desde_2900.
* alpha-D-Ribose 1-phosphate <=> D-Ribose 5-phosphate (R01057, EC 5.4.2.2, 5.4.2.7). Catalysed by phosphoglucomutase: Desde_2272; phosphopentomutase: Desde_2885.
* XTP => Xanthosine 5'-phosphate. XTP + H2O <=> Xanthosine 5'-phosphate + Diphosphate (R02720, EC 3.6.1.66). Catalysed by XTP/dITP diphosphohydrolase: Desde_3765.
* dIDP <=> dITP. ATP + dIDP <=> ADP + dITP (R03530, EC 2.7.4.6). Catalysed by nucleoside-diphosphate kinase: Desde_0114.
* dITP => 2'-Deoxyinosine 5'-phosphate. dITP + H2O <=> 2'-Deoxyinosine 5'-phosphate + Diphosphate (R03531, EC 3.6.1.66). Catalysed by XTP/dITP diphosphohydrolase: Desde_3765.
* 2',3'-Cyclic AMP => 3'-AMP. 2',3'-Cyclic AMP + H2O <=> 3'-AMP (R03537, EC 3.1.4.16). Catalysed by 2',3'-cyclic-nucleotide 2'-phosphodiesterase: Desde_2571.
* 3'-AMP => Adenosine. 3'-AMP + H2O <=> Adenosine + Orthophosphate (R01562, EC 3.1.3.6). Catalysed by 5'/3'-nucleotidase: Desde_2446.
* 2',3'-Cyclic GMP => Guanosine 3'-phosphate. 2',3'-Cyclic GMP + H2O <=> Guanosine 3'-phosphate (R05135, EC 3.1.4.16). Catalysed by 2',3'-cyclic-nucleotide 2'-phosphodiesterase: Desde_2571.
* Guanosine 3'-phosphate => Guanosine. Guanosine 3'-phosphate + H2O <=> Guanosine + Orthophosphate (R02148, EC 3.1.3.6). Catalysed by 5'/3'-nucleotidase: Desde_2446.
* Sulfate => Adenylyl sulfate. ATP + Sulfate <=> Diphosphate + Adenylyl sulfate (R00529, EC 2.7.7.4). Catalysed by bifunctional enzyme CysN/CysC: Desde_3487; sulfate adenylyltransferase subunit 2: Desde_3488.
* Adenylyl sulfate => 3'-Phosphoadenylyl sulfate. ATP + Adenylyl sulfate <=> ADP + 3'-Phosphoadenylyl sulfate (R00509, EC 2.7.1.25). Catalysed by bifunctional enzyme CysN/CysC: Desde_3487.

Compounds on the reference map, across all species
ATP; ADP; CO2; Ammonia; AMP; GDP; Glycine; DNA; GTP; RNA; Glyoxylate; 3'-Phosphoadenylyl sulfate; Adenosine 3',5'-bisphosphate; Sulfate; L-Glutamine; ITP; Urea; IDP; D-Ribose 5-phosphate; 5-Phospho-alpha-D-ribose 1-diphosphate; IMP; dATP; GMP; Adenine; Carbamoyl phosphate; dADP; Oxalate; Adenosine; Adenylyl sulfate; Guanine; Hypoxanthine; dGTP; HCO3-; Inosine; ADP-ribose; Deoxyguanosine; dAMP; dGDP; dGMP; Urate; Xanthine; Guanosine; Allantoate; Deoxyadenosine; 3',5'-Cyclic AMP; (S)-Ureidoglycolate; alpha-D-Ribose 1-phosphate; Xanthosine 5'-phosphate; XTP; Oxalureate; 3',5'-Cyclic GMP; Guanosine 3',5'-bis(diphosphate); P1,P4-Bis(5'-adenosyl)tetraphosphate; P1,P4-Bis(5'-guanosyl) tetraphosphate; dIDP; dITP; 3'-AMP; Oxamate; Xanthosine; (S)-Ureidoglycine; (R)(-)-Allantoin; (S)-Allantoin; 2',3'-Cyclic AMP; N-Formiminoglycine; 5-Phosphoribosylamine; Aminoimidazole ribotide; Adenosine tetraphosphate; Inosine 5'-tetraphosphate; N6-(1,2-Dicarboxyethyl)-AMP; 5'-Phosphoribosylglycinamide; 5-Amino-4-imidazolecarboxyamide; 5'-Phosphoribosyl-N-formylglycinamide; P1,P4-Bis(5'-xanthosyl) tetraphosphate; Guanosine 3'-diphosphate 5'-triphosphate; 2-(Formamido)-N1-(5'-phosphoribosyl)acetamidine; 1-(5'-Phosphoribosyl)-5-amino-4-imidazolecarboxamide; 1-(5'-Phosphoribosyl)-5-formamido-4-imidazolecarboxamide; 1-(5-Phospho-D-ribosyl)-5-amino-4-imidazolecarboxylate; 1-(5'-Phosphoribosyl)-5-amino-4-(N-succinocarboxamide)-imidazole; 5-Aminoimidazole; Deoxyinosine; Urate-3-ribonucleoside; 5-Ureido-4-imidazole carboxylate; 5-Amino-4-imidazole carboxylate; Acetyl adenylate; Guanosine 3'-phosphate; 2',3'-Cyclic GMP; Imidazolone; 2'-Deoxyinosine 5'-phosphate; P1,P3-Bis(5'-adenosyl) triphosphate; 5'-Benzoylphosphoadenosine; 5'-Butyrylphosphoinosine; 5-Hydroxyisourate; 5-Hydroxy-2-oxo-4-ureido-2,5-dihydro-1H-imidazole-5-carboxylate; 5-Carboxyamino-1-(5-phospho-D-ribosyl)imidazole; N6-Succino-2-amino-2'-deoxyadenylate; dZMP; dZDP; dZTP; 8-Hydroxyadenine; 2,8-Dihydroxyadenine

Modules complete in this genome
* Adenine ribonucleotide biosynthesis, IMP => ADP,ATP (M00049)
* Guanine ribonucleotide biosynthesis, IMP => GDP,GTP (M00050)
* PRPP biosynthesis, ribose-5P => PRPP (M00005)

Related pathways
* Pentose phosphate pathway; Arginine biosynthesis; Alanine, aspartate and glutamate metabolism; Glycine, serine and threonine metabolism; Histidine metabolism; Glyoxylate and dicarboxylate metabolism; Thiamine metabolism; Riboflavin metabolism; Folate biosynthesis
